Biosynthesis of vancomycin group antibiotics - Entomomonas moraniae
KEGG pathway emo01055
Organism: Entomomonas moraniae (Prokaryotes > Bacteria > other Gammaproteobacteria > Entomomonas)
Projected from a reference pathway through KEGG orthologs, so not all of it need apply to this organism.
Class: Metabolism > Metabolism of terpenoids and polyketides

Reactions:
- dTDP-glucose => dTDP-4-oxo-6-deoxy-D-glucose. dTDP-glucose <=> dTDP-4-oxo-6-deoxy-D-glucose + H2O (R06513, EC 4.2.1.46). Catalysed by dTDP-glucose 4,6-dehydratase: rfbB (DM558_08135).
- (S)-4-Hydroxymandelate => 4-Hydroxyphenylglyoxylate. (S)-4-Hydroxymandelate + Oxygen <=> 4-Hydroxyphenylglyoxylate + Hydrogen peroxide (R06633, EC 1.1.3.46). Catalysed by 4-hydroxymandelate oxidase: DM558_00105.
